Cell cycle organisation > mitosis and meiosis > chromosome segregation > kinetochore proteins > NDC80 outer kinetochore complex > component SPC25
Asparagus officinalis, MapMan bin assignment (PLAZA 5.0)

Identifier: 13.3.2.3.2.3
Parent bin: Cell cycle organisation > mitosis and meiosis > chromosome segregation > kinetochore proteins > NDC80 outer kinetochore complex

Genes assigned to this bin (1):
- evm.TU.AsparagusV1_08.2446.V1.1
